Translation factors in Halobacillus halophilus DSM 2266

Genome GCF_000284515.1 (Bacilli); 12 of 21 orthologous groups present.

- TufA, Translation elongation factor EF-Tu, a GTPase (COG0050): HBHAL_RS00725 (WP_014641419.1, 396 aa)
- Pth, Peptidyl-tRNA hydrolase (COG0193; EC 3.1.1.29): HBHAL_RS00365 (WP_014641362.1, 187 aa)
- PrfA, Protein chain release factor RF1 (COG0216): HBHAL_RS17510 (WP_014644841.1, 356 aa)
- Efp, Translation elongation factor P (EF-P)/translation initiation factor 5A (eIF-5A) (COG0231): HBHAL_RS12125 (WP_014643723.1, 185 aa)
- Tsf, Translation elongation factor EF-Ts (COG0264): HBHAL_RS10105 (WP_014643304.1, 294 aa)
- InfC, Translation initiation factor IF-3 (COG0290): HBHAL_RS13405 (WP_014643974.1, 167 aa)
- InfA, Translation initiation factor IF-1 (COG0361): HBHAL_RS00855 (WP_014641444.1, 72 aa)
- FusA, Translation elongation factor EF-G, a GTPase (COG0480): HBHAL_RS00720 (WP_014641418.1, 692 aa)
- InfB, Translation initiation factor IF-2, a GTPase (COG0532): HBHAL_RS10175 (WP_014643317.1, 693 aa)
- PrfB, Protein chain release factor PrfB (COG1186): HBHAL_RS14995 (WP_145956053.1, 368 aa)
- eRF1, Peptide chain release factor 1 (eRF1) (COG1503): HBHAL_RS14430 (WP_014644186.1, 269 aa)
- PrfC, Peptide chain release factor RF-3 (COG4108): HBHAL_RS14900 (WP_014644280.1, 527 aa)
Not found in this genome: SUI1 (COG0023), SUI2 (COG1093), GCD2 (COG1184), GCD7 (COG1601), TIF6 (COG1976), EFB1 (COG2092), SelB (COG3276), TEF1 (COG5256), GCD11 (COG5257)
